MapMan bin: Protein biosynthesis > ribosome biogenesis > rRNA biosynthesis > post-transcriptional rRNA modification > methylation > rRNA adenosine dimethylase (DIM1B)
Species: Zea mays
Database: MapMan bin assignment (PLAZA 5.0)
Identifier: 17.1.1.2.1.2
Parent bin: Protein biosynthesis > ribosome biogenesis > rRNA biosynthesis > post-transcriptional rRNA modification > methylation

Genes assigned to this bin (1):
- LOC100192593 (uncharacterized LOC100192593)
